MapMan bin: Photosynthesis > calvin cycle > fructose 1,6-bisphosphate aldolase
Species: Brassica oleracea
Database: MapMan bin assignment (PLAZA 5.0)
Identifier: 1.2.5
Parent bin: Photosynthesis > calvin cycle

Genes assigned to this bin (5):
BolC1t00026H, BolC2t10999H, BolC3t19999H, BolC4t26654H, BolC8t51724H
